Glycogen biosynthesis in Paenibacillus albus

Class: Glycan biosynthesis. Proteins placed by automatic annotation (unreviewed entries).

Member: glucose-1-phosphate adenylyltransferase (EC 2.7.7.27). Genes: glgC (EJC50_22440, A0A3S9A8T8)
  alpha-D-glucose 1-phosphate + ATP + H(+) = ADP-alpha-D-glucose + diphosphate [RHEA:12120]
Member: starch synthase (EC 2.4.1.21). Genes: glgA (EJC50_22430, A0A3S9A8M5)
  [(1->4)-alpha-D-glucosyl](n) + ADP-alpha-D-glucose = [(1->4)-alpha-D-glucosyl](n+1) + ADP + H(+) [RHEA:18189]
Other members. Genes: glgB (EJC50_22445, A0A3S9A8V7)
